A KEGG organism pathway
Organism: Nannochloropsis gaditana (Eukaryotes > Protists > Stramenopiles > Eustigmatophytes)
Projected from a reference pathway through KEGG orthologs, so not all of it need apply to this organism.

## Reactions
  (3R)-3-Hydroxybutanoyl-[acyl-carrier protein] <=> But-2-enoyl-[acyl-carrier protein]. (3R)-3-Hydroxybutanoyl-[acyl-carrier protein] <=> But-2-enoyl-[acyl-carrier protein] + H2O (R04428, EC 4.2.1.59). Catalysed by 3-hydroxyacyl-[acyl-carrier-protein] dehydratase: HADH (NGA_0048202).
  (3R)-3-Hydroxyhexanoyl-[acyl-carrier protein] <=> trans-Hex-2-enoyl-[acp]. (3R)-3-Hydroxyhexanoyl-[acyl-carrier protein] <=> trans-Hex-2-enoyl-[acp] + H2O (R04954, EC 4.2.1.59). Catalysed by 3-hydroxyacyl-[acyl-carrier-protein] dehydratase: HADH.
  (3R)-3-Hydroxyoctanoyl-[acyl-carrier protein] <=> trans-Oct-2-enoyl-[acp]. (3R)-3-Hydroxyoctanoyl-[acyl-carrier protein] <=> trans-Oct-2-enoyl-[acp] + H2O (R04537, EC 4.2.1.59). Catalysed by 3-hydroxyacyl-[acyl-carrier-protein] dehydratase: HADH.
  (3R)-3-Hydroxydecanoyl-[acyl-carrier protein] <=> trans-Dec-2-enoyl-[acp]. (3R)-3-Hydroxydecanoyl-[acyl-carrier protein] <=> trans-Dec-2-enoyl-[acp] + H2O (R04535, EC 4.2.1.59). Catalysed by 3-hydroxyacyl-[acyl-carrier-protein] dehydratase: HADH.
  (3R)-3-Hydroxydodecanoyl-[acyl-carrier protein] <=> trans-Dodec-2-enoyl-[acp]. (3R)-3-Hydroxydodecanoyl-[acyl-carrier protein] <=> trans-Dodec-2-enoyl-[acp] + H2O (R04965, EC 4.2.1.59). Catalysed by 3-hydroxyacyl-[acyl-carrier-protein] dehydratase: HADH.
  (3R)-3-Hydroxytetradecanoyl-[acyl-carrier protein] <=> trans-Tetradec-2-enoyl-[acp]. (3R)-3-Hydroxytetradecanoyl-[acyl-carrier protein] <=> trans-Tetradec-2-enoyl-[acp] + H2O (R04568, EC 4.2.1.59). Catalysed by 3-hydroxyacyl-[acyl-carrier-protein] dehydratase: HADH.
  (3R)-3-Hydroxypalmitoyl-[acyl-carrier protein] <=> trans-Hexadec-2-enoyl-[acp]. (3R)-3-Hydroxypalmitoyl-[acyl-carrier protein] <=> trans-Hexadec-2-enoyl-[acp] + H2O (R04544, EC 4.2.1.59). Catalysed by 3-hydroxyacyl-[acyl-carrier-protein] dehydratase: HADH.
  (3R)-3-Hydroxyacyl-[acyl-carrier protein] <=> trans-2,3-Dehydroacyl-[acyl-carrier protein]. (3R)-3-Hydroxyacyl-[acyl-carrier protein] <=> trans-2,3-Dehydroacyl-[acyl-carrier protein] + H2O (R10208, EC 4.2.1.59). Catalysed by 3-hydroxyacyl-[acyl-carrier-protein] dehydratase: HADH.
  (3R)-3-Hydroxyoctadecanoyl-[acyl-carrier protein] <=> (2E)-Octadecenoyl-[acp]. (3R)-3-Hydroxyoctadecanoyl-[acyl-carrier protein] <=> (2E)-Octadecenoyl-[acp] + H2O (R07764, EC 2.3.1.-, 4.2.1.-). Catalysed by 3-hydroxyacyl-[acyl-carrier-protein] dehydratase: HADH.

This pathway is Fatty acid biosynthesis - Nannochloropsis gaditana.
KEGG pathway ngd00061
Class: Metabolism > Lipid metabolism
